A KEGG organism pathway
Organism: Brachybacterium sp. SGAir0954 (Prokaryotes > Bacteria > Actinomycetota > Brachybacterium)
Projected from a reference pathway through KEGG orthologs, so not all of it need apply to this organism.

## Interactions and regulation (reference wiring, genes placed by orthology)
* C1N80_01200 [penP] inhibits beta-Lactam antibiotics.
* beta-Lactam antibiotics inhibits C1N80_13425 [ftsI].
* beta-Lactam antibiotics indirectly activates C1N80_13310 [oppA] group (C1N80_13310 [oppA], C1N80_13305 [oppB], C1N80_13300 [oppC], C1N80_13295 [oppF]).
* C1N80_13310 [oppA] group indirectly activates C1N80_05980 [nagZ]/C1N80_00415 [nagZ].

## Genes
* C1N80_05980: hypothetical protein [K01207; EC 3.2.1.52]
* C1N80_00415: glycosyl hydrolase [K01207; EC 3.2.1.52]
* C1N80_13310: ABC transporter substrate-binding protein [K15580]
* C1N80_13305: ABC transporter permease [K15581]
* C1N80_13300: peptide ABC transporter permease [K15582]
* C1N80_13295: ABC transporter ATP-binding protein [K10823]
* C1N80_01200: serine hydrolase [K17836; EC 3.5.2.6]
* C1N80_13425: penicillin-binding protein 2 [K03587; EC 3.4.16.4]

The pathway described above: beta-Lactam resistance - Brachybacterium sp. SGAir0954
KEGG pathway brr01501
Class: Human Diseases > Drug resistance: antimicrobial
